One subsystem of AGORA2 uncultured Anaerotruncus sp ERR1022410, a genome-scale metabolic model of uncultured Anaerotruncus sp ERR1022410, version 2.01: 17 reactions and 19 genes.

1. arabinose-5-phosphate isomerase, EC 5.3.1.13
   D-ribulose 5-phosphate(2-) ⇌ D-Arabinose 5-phosphate  (cytosol)
   Genes: uncultured_Anaerotruncus_sp_ERR1022410.RAST.CDS.1022

2. L-arabinitol:NADP oxidoreductase, EC 1.1.1.21
   L-arabinitol + NADP+ ⇌ L-arabinose + H+ + NADPH  (cytosol)
   Genes: uncultured_Anaerotruncus_sp_ERR1022410.RAST.CDS.5956

3. L-arabinose isomerase, EC 5.3.1.4
   L-arabinose ⇌ L-Ribulose  (cytosol)
   Genes: uncultured_Anaerotruncus_sp_ERR1022410.RAST.CDS.342

4. altronate hydrolase, EC 4.2.1.7
   D-Altronate → 2-Dehydro-3-deoxy-D-gluconate + H2O  (cytosol)
   Genes: uncultured_Anaerotruncus_sp_ERR1022410.RAST.CDS.3227

5. 2-dehydro-3-deoxygluconokinase, EC 2.7.1.178, 2.7.1.45
   2-Dehydro-3-deoxy-D-gluconate + ATP → 2-Dehydro-3-deoxy-D-gluconate 6-phosphate + ADP + H+  (cytosol)
   Genes: uncultured_Anaerotruncus_sp_ERR1022410.RAST.CDS.3230 or uncultured_Anaerotruncus_sp_ERR1022410.RAST.CDS.1742

6. 2-deoxy-D-gluconate 3-dehydrogenase
   2-Dehydro-3-deoxy-D-gluconate + NAD+ ⇌ 2,5-Diketo-3-deoxy-D-gluconate + H+ + NADH  (cytosol)
   Genes: uncultured_Anaerotruncus_sp_ERR1022410.RAST.CDS.2753 or uncultured_Anaerotruncus_sp_ERR1022410.RAST.CDS.3416

7. 2-deoxy-D-gluconate 3-dehydrogenase
   2-Deoxy-D-gluconate + NAD+ ⇌ 3-Dehydro-2-deoxy-D-gluconate + H+ + NADH  (cytosol)
   Genes: uncultured_Anaerotruncus_sp_ERR1022410.RAST.CDS.2753 or uncultured_Anaerotruncus_sp_ERR1022410.RAST.CDS.3416

8. glucuronate isomerase (D-glucuronate), EC 5.3.1.12
   D-glucuronate ⇌ D-Fructuronate  (cytosol)
   Genes: uncultured_Anaerotruncus_sp_ERR1022410.RAST.CDS.1406

9. glucuronate isomerase (D-galacturonate), EC 5.3.1.12
   D-Galacturonate ⇌ D-Tagaturonate  (cytosol)
   Genes: uncultured_Anaerotruncus_sp_ERR1022410.RAST.CDS.1406

10. tagaturonate reductase, EC 1.1.1.58
   D-Altronate + NAD+ ⇌ H+ + NADH + D-Tagaturonate  (cytosol)
   Genes: uncultured_Anaerotruncus_sp_ERR1022410.RAST.CDS.1405 or uncultured_Anaerotruncus_sp_ERR1022410.RAST.CDS.1405

11. Lyxose isomerase, EC 5.3.1.15
   L-Lyxose → L-xylulose  (cytosol)
   Genes: uncultured_Anaerotruncus_sp_ERR1022410.RAST.CDS.3701

12. Rhamnulokinase, EC 2.7.1.5
   ATP + L-xylulose ⇌ ADP + H+ + L-Xylulose 1-phosphate  (cytosol)
   Genes: uncultured_Anaerotruncus_sp_ERR1022410.RAST.CDS.3702

13. D-mannonate hydrolyase, EC 4.2.1.8
   D-Mannonate → 2-Dehydro-3-deoxy-D-gluconate + H2O  (cytosol)
   Genes: uncultured_Anaerotruncus_sp_ERR1022410.RAST.CDS.5850 or uncultured_Anaerotruncus_sp_ERR1022410.RAST.CDS.3240

14. Ribulose isomerase, irreversible, EC 5.3.1.3
   D-ribulose → D-Arabinose  (cytosol)
   Genes: uncultured_Anaerotruncus_sp_ERR1022410.RAST.CDS.1827

15. L-ribulose-phosphate 4-epimerase, EC 5.1.3.4
   L-Ribulose 5-phosphate ⇌ D-xylulose 5-phosphate(2-)  (cytosol)
   Genes: uncultured_Anaerotruncus_sp_ERR1022410.RAST.CDS.341

16. UDPglucoseNAD+ oxidoreductase, EC 1.1.1.22
   H2O + 2 NAD+ + UDPglucose ⇌ 3 H+ + 2 NADH + UDP-D-glucuronate  (cytosol)
   Genes: uncultured_Anaerotruncus_sp_ERR1022410.RAST.CDS.126 or uncultured_Anaerotruncus_sp_ERR1022410.RAST.CDS.1358

17. xylose isomerase, EC 5.3.1.5
   aldehydo-D-xylose ⇌ D-xylulose  (cytosol)
   Genes: uncultured_Anaerotruncus_sp_ERR1022410.RAST.CDS.5403

Genes: uncultured_Anaerotruncus_sp_ERR1022410.RAST.CDS.1022, uncultured_Anaerotruncus_sp_ERR1022410.RAST.CDS.5956, uncultured_Anaerotruncus_sp_ERR1022410.RAST.CDS.3227, uncultured_Anaerotruncus_sp_ERR1022410.RAST.CDS.342, uncultured_Anaerotruncus_sp_ERR1022410.RAST.CDS.3230, uncultured_Anaerotruncus_sp_ERR1022410.RAST.CDS.1742, uncultured_Anaerotruncus_sp_ERR1022410.RAST.CDS.2753, uncultured_Anaerotruncus_sp_ERR1022410.RAST.CDS.3416, uncultured_Anaerotruncus_sp_ERR1022410.RAST.CDS.1406, uncultured_Anaerotruncus_sp_ERR1022410.RAST.CDS.3701, uncultured_Anaerotruncus_sp_ERR1022410.RAST.CDS.5850, uncultured_Anaerotruncus_sp_ERR1022410.RAST.CDS.3240, uncultured_Anaerotruncus_sp_ERR1022410.RAST.CDS.1827, uncultured_Anaerotruncus_sp_ERR1022410.RAST.CDS.341, uncultured_Anaerotruncus_sp_ERR1022410.RAST.CDS.3702, uncultured_Anaerotruncus_sp_ERR1022410.RAST.CDS.1405, uncultured_Anaerotruncus_sp_ERR1022410.RAST.CDS.126, uncultured_Anaerotruncus_sp_ERR1022410.RAST.CDS.1358, uncultured_Anaerotruncus_sp_ERR1022410.RAST.CDS.5403

Subsystem: Pentose and glucuronate interconversions